EMBL GEMs Rickettsia japonica YH: Citric Acid Cycle
Organism: Rickettsia japonica YH
8 reactions and 7 genes.
The model file names no subsystems; reactions are grouped by the subsystem or pathway that their identifiers have in BiGG, VMH, KEGG or MetaCyc, so a group may be only a fragment of its pathway.

1. Oxoglutarate dehydrogenase (dihydrolipoamide S-succinyltransferase) (AKGDb), EC 2.3.1.61
   CoA + S Succinyldihydrolipoamide -> Succinyl-CoA + Dihydrolipoamide  (cytosol)
   Genes: odhB [WP_014120560_1]

2. Succinyl-CoA synthetase (ADP-forming) (SUCOAS), EC 6.2.1.5
   ATP + CoA + Succinate <-> ADP + Phosphate + Succinyl-CoA  (cytosol)
   Genes: sucD [WP_014014291_1] and sucC [WP_014120777_1]

3. Fumarase (FUM), EC 4.2.1.2
   Fumarate + H2O <-> L-Malate  (cytosol)
   Genes: fumC [WP_014120999_1]

4. Malate dehydrogenase (MDH), EC 1.1.1.37
   L-Malate + NAD+ <-> H+ + NADH + Oxaloacetate  (cytosol)
   Genes: mdh [WP_014120728_1]

5. Citrate synthase (CS), EC 2.3.3.3
   Acetyl-CoA + H2O + Oxaloacetate -> Citrate + CoA + H+  (cytosol)
   Genes: RJP_RS06660 [WP_014121147_1]

6. Aconitase (ACONT), EC 4.2.1.3
   Citrate <-> Isocitrate  (cytosol)
   Genes: acnA [WP_014121110_1]

7. Aconitase (half-reaction B, Isocitrate hydro-lyase) (ACONTb), EC 4.2.1.3
   Cis-Aconitate + H2O <-> Isocitrate  (cytosol)
   Genes: acnA [WP_014121110_1]

8. Aconitase (half-reaction A, Citrate hydro-lyase) (ACONTa), EC 4.2.1.3
   Citrate <-> Cis-Aconitate + H2O  (cytosol)
   Genes: acnA [WP_014121110_1]